Galactose metabolism in Corynebacterium deserti GIMN1 010
Subsystem of EMBL GEMs Corynebacterium deserti GIMN1 010, a genome-scale metabolic model of Corynebacterium deserti GIMN1 010. It holds 4 reactions and 1 gene.
The model file names no subsystems; reactions are grouped by the subsystem or pathway that their identifiers have in BiGG, VMH, KEGG or MetaCyc, so a group may be only a fragment of its pathway.

- Alpha-D-Galactose 1-phosphate + H+ + UTP ⇌ Diphosphate + UDPgalactose in the cytosol. Galactose 1 phosphate uridylyltransferase (EC 2.7.7.64), encoded by WP_053545225.1.
- H2O + Raffinose → D-Galactose + Sucrose in the cytosol. Raffinose galactohydrolase (EC 3.2.1.22), no gene assigned.
- H2O + Tryptophanyl-beta-D-glucuronide → D-Glucuronate + H+ + L-Tryptophan in the cytosol. Beta-glucuronidase (tryptophanyl), no gene assigned.
- L-Tryptophan + UDP-D-glucuronate ⇌ UDP + Tryptophanyl-beta-D-glucuronide in the cytosol. Glucuronosyltransferase (tryptophanyl), no gene assigned.